# Scf00008.g1426 targets

Organism: Utricularia gibba
Source: PlantRegMap
Method: promoter scan with the factor's binding motif, no further support

Genes with the motif in their promoter (108):
Scf00147.g10500, Scf00290.g14775, ctg55053.g28379, Scf00079.g7269, Scf00671.g20682, Scf00006.g1129, Scf00086.g7683, Scf00280.g14530, Scf02309.g25778, Scf00018.g2583, Scf00081.g7442, Scf00429.g17516, Scf00230.g13284, Scf00113.g9111, Scf03076.g26117, Scf00545.g19295, Scf00023.g3145, Scf00131.g9919, Scf00475.g18274, Scf00148.g10561, Scf00480.g18342, Scf00069.g6749, Scf00446.g17829, Scf00014.g2069, Scf00504.g18719,
Scf00520.g18964, Scf00412.g17220, Scf00134.g10092, Scf00776.g21661, Scf00412.g17219, Scf00060.g6199, Scf00491.g18556, Scf00293.g14821, Scf00257.g13950, Scf00105.g8732, Scf03614.g26260, Scf00006.g1195, Scf00024.g3214, Scf00005.g976, Scf00100.g8460, Scf01009.g23232, Scf00047.g5243, Scf00023.g3095, Scf00067.g6652, Scf00006.g1196, Scf00004.g850, Scf00234.g13413, ctg13357.g26919, Scf00113.g9112, Scf00147.g10526,
Scf00019.g2678, Scf01310.g24473, Scf00416.g17289, Scf03076.g26118, Scf00349.g15998, Scf00337.g15761, Scf00087.g7775, Scf01358.g24608, Scf00139.g10214, ctg13138.g26900, Scf00047.g5242, Scf00023.g3094, Scf00342.g15872, ctg13033.g26884, Scf00016.g2362, Scf00195.g12144, Scf00290.g14776, Scf00087.g7776, Scf00007.g1254, Scf00142.g10363, Scf00818.g22011, Scf00279.g14495, Scf00242.g13587, Scf00609.g20052, Scf00516.g18908,
Scf00095.g8191, Scf00827.g22069, Scf00003.g727, Scf00796.g21838, Scf00021.g2892, Scf00250.g13789, Scf01873.g25441, Scf02525.g25901, Scf00033.g4023, Scf00017.g2496, ctg31556.g27817, Scf00284.g14627, ctg13138.g26901, Scf00001.g53, Scf00005.g970, Scf00005.g969, ctg10123.g26602, Scf02293.g25766, Scf00504.g18718, ctg32482.g27849, Scf03213.g26167, Scf00702.g20959, ctg10681.g26663, Scf00572.g19616, Scf00776.g21660,
Scf00153.g10767, Scf01310.g24472, ctg28786.g27728, Scf00433.g17597, Scf00029.g3723, Scf04105.g26367, Scf00011.g1818, Scf00060.g6171
